Organism: Solanum tuberosum
Source: MapMan bin assignment (Mercator4 v7, UniTato)

Genes assigned to this bin (1):
- Soltu.DM.01G051490

MapMan bin: RNA biosynthesis > RNA polymerase II-dependent transcription > transcription elongation > regulatory protein *(MINIYO)
Identifier: 14.3.5.5
Parent bin: RNA biosynthesis > RNA polymerase II-dependent transcription > transcription elongation
